AGORA2 Ochrobactrum intermedium LMG 3301: Purine catabolism
Organism: Ochrobactrum intermedium LMG 3301
4 reactions and 8 genes.
Reactions are grouped by the subsystem they have in other AGORA2 strains.

1. adenosine hydrolase, EC 3.2.2.8
   Adenosine + Water => Adenine + D-ribose  (cytoplasm)
   Genes: g.2725.peg.1138

2. Guanine Deaminase, EC 3.5.4.3
   Guanine + Water + proton => Ammonium + Xanthine  (cytoplasm)
   Genes: g.2725.peg.3725 or g.2725.peg.1420 or g.2725.peg.3576

3. xanthine phosphoribosyltransferase, EC 2.4.2.22, 2.4.2.8
   5-Phospho-alpha-D-ribose 1-diphosphate + Xanthine => Diphosphate + Xanthosine 5-phosphate  (cytoplasm)
   Genes: g.2725.peg.1145 or g.2725.peg.81

4. Xanthine:NAD+ Oxidoreductase, EC 1.17.1.4
   Water + Nicotinamide adenine dinucleotide + Xanthine => proton + Nicotinamide adenine dinucleotide - reduced + Urate  (cytoplasm)
   Genes: g.2725.peg.3203 and g.2725.peg.3203 and g.2725.peg.3526

Genes: g.2725.peg.1138, g.2725.peg.3725, g.2725.peg.1420, g.2725.peg.3576, g.2725.peg.1145, g.2725.peg.81, g.2725.peg.3203, g.2725.peg.3526